Organism: Pseudonocardia asaccharolytica DSM 44247 = NBRC 16224. Proteins placed by automatic annotation (unreviewed entries).

Sub-pathway: cob(II)yrinate a,c-diamide from precorrin-2 (aerobic route)
Step 9 of 10: hydrogenobyrinic acid a,c-diamide synthase (glutamine-hydrolyzing) (EC 6.3.5.9). Genes: cobB (PA7_09700, A0A511CY08)
  hydrogenobyrinate + 2 L-glutamine + 2 ATP + 2 H2O = hydrogenobyrinate a,c-diamide + 2 L-glutamate + 2 ADP + 2 phosphate + 2 H(+) [RHEA:12544]

Sub-pathway: adenosylcobalamin from cob(II)yrinate a,c-diamide
Step 2 of 7: corrinoid adenosyltransferase (EC 2.5.1.17). Genes: PA7_27870 (A0A511D2F0)
  2 cob(II)alamin + reduced [electron-transfer flavoprotein] + 2 ATP = 2 adenosylcob(III)alamin + 2 triphosphate + oxidized [electron-transfer flavoprotein] + 3 H(+) [RHEA:28671]
  2 cob(II)yrinate a,c diamide + reduced [electron-transfer flavoprotein] + 2 ATP = 2 adenosylcob(III)yrinate a,c-diamide + 2 triphosphate + oxidized [electron-transfer flavoprotein] + 3 H(+) [RHEA:11528]
Step 5 of 7: adenosylcobinamide-phosphate guanylyltransferase (EC 2.7.7.62); adenosylcobinamide kinase (EC 2.7.1.156). Genes: PA7_27540 (A0A511D2K9)
  adenosylcob(III)inamide phosphate + GTP + H(+) = adenosylcob(III)inamide-GDP + diphosphate [RHEA:22712]
  adenosylcob(III)inamide + GTP = adenosylcob(III)inamide phosphate + GDP + H(+) [RHEA:15765]
  adenosylcob(III)inamide + ATP = adenosylcob(III)inamide phosphate + ADP + H(+) [RHEA:15769]
Step 7 of 7: adenosylcobinamide-GDP ribazoletransferase (EC 2.7.8.26). Genes: cobS (PA7_22990, A0A511D0X8)
  alpha-ribazole 5'-phosphate + adenosylcob(III)inamide-GDP = adenosylcob(III)alamin 5'-phosphate + GMP + H(+) [RHEA:23560]
  alpha-ribazole + adenosylcob(III)inamide-GDP = adenosylcob(III)alamin + GMP + H(+) [RHEA:16049]

Not placed at a step:
Other members. Genes: cobQ (PA7_09660, A0A511CX39), cobD (PA7_09640, A0A511CXB4), cobL (PA7_43130, A0A511D6Q9), cobM (PA7_43120, A0A511D6R1), cobH (PA7_43090, A0A511D6T1), PA7_43100 (A0A511D7T2), cbiN (PA7_43800, A0A511D7Z9), PA7_43110 (A0A511DA07), cbiM (PA7_43810, A0A511DA71)

Pathway: adenosylcobalamin biosynthesis (cofactor biosynthesis) in Pseudonocardia asaccharolytica DSM 44247 = NBRC 16224.
